One subsystem of EMBL GEMs Corynebacterium humireducens NBRC 106098 DSM 45392, a genome-scale metabolic model of Corynebacterium humireducens NBRC 106098 DSM 45392: 4 reactions and 7 genes.
The model file names no subsystems; reactions are grouped by the subsystem or pathway that their identifiers have in BiGG, VMH, KEGG or MetaCyc, so a group may be only a fragment of its pathway.

- H2O + (R)-S-Lactoylglutathione => Reduced glutathione + H+ + D-Lactate in the cytosol. Hydroxyacylglutathione hydrolase (EC 3.1.2.6), encoded by WP_040084693.1 or WP_040085958.1 or WP_040086511.1.
- H+ + D-Lactaldehyde + NADH <=> (R)-Propane-1,2-diol + NAD+ in the cytosol. Lacaldehyde reductase (R-propane-1,2-diol forming) (EC 1.1.1.77), encoded by WP_040087142.1.
- Dihydroxyacetone phosphate => Methylglyoxal + Phosphate in the cytosol. Methylglyoxal synthase (EC 4.2.3.3), encoded by WP_040085800.1 (can also be spontaneous).
- H+ + Methylglyoxal + NADPH => Acetol + NADP+ in the cytosol. Aldose reductase (methylglyoxal) (EC 1.1.1.-), encoded by WP_040085661.1 or WP_040086555.1.

Genes: WP_040085661.1, WP_040086555.1, WP_040084693.1, WP_040085958.1, WP_040086511.1, WP_040087142.1, WP_040085800.1

Subsystem: Methylglyoxal Metabolism